EMBL GEMs Mariniphaga anaerophila DSM 26910, a genome-scale metabolic model of Mariniphaga anaerophila DSM 26910: subsystems with one or two reactions
The model file names no subsystems; reactions are grouped by the subsystem or pathway that their identifiers have in BiGG, VMH, KEGG or MetaCyc, so a group may be only a fragment of its pathway.

Ubiquinone and other terpenoid-quinone biosynthesis
1. 2 succinyl 6 hydroxy 2 4 cyclohexadiene 1 carboxylate synthase (2S6HCCi), EC 2.2.1.9, 2.5.1.64, 4.1.1.71
   2-Oxoglutarate + H+ + Isochorismate -> 2-Succinyl-6-hydroxy-2,4-cyclohexadiene-1-carboxylate + CO2 + Pyruvate  (cytosol)
   Genes: WP_073002519.1

Tyrosine metabolism
1. 4 carboxy 2 hydroxymuconate 6 semialdehyde dehydrogenase (4C2HM6SADH), EC 1.2.1.60
   H2O + NAD+ + 2-Hydroxy-5-carboxymethylmuconate-Semialdehyde -> 2 H+ + NADH + 5-Carboxymethyl-2-hydroxymuconate  (cytosol)
2. 2-hydroxyhepta-2,4-diene-1,7-dioate isomerase (HHDDI)
   2-Hydroxyhepta-2-4-dienedioate <-> 2-Oxohept-3-ene-1,7-dioate  (cytosol)
   Genes: WP_073000065.1

Aminosugars metabolism
1. Phosphoacetylglucosamine mutase (ACGAMPM), EC 5.4.2.3
   N-Acetyl-D-glucosamine 6-phosphate <-> N-Acetyl-D-glucosamine 1-phosphate  (cytosol)

Propanoate metabolism
1. Acetyl-CoA synthase (propionate) (ACS2), EC 6.2.1.17
   ATP + CoA + Propionate (n-C3:0) -> AMP + Propanoyl-CoA + Diphosphate  (cytosol)
   Genes: WP_072998090.1 or WP_072999378.1
2. Propionyl-CoA carboxylase (PPCOAC), EC 6.4.1.3
   ATP + Bicarbonate + Propanoyl-CoA -> ADP + H+ + (S)-Methylmalonyl-CoA + Phosphate  (cytosol)
   Genes: WP_073002740.1 and WP_083570564.1

Pyruvate Met
1. Acylphosphatase (2) (ACYP_2), EC 3.6.1.7
   Acetyl phosphate + H2O -> Acetate + H+ + Phosphate  (cytosol)
   Genes: WP_073000196.1

Nucleotides
1. Adenylate kinase (d form) (ADKd)
   DAMP + DATP <-> 2 DADP  (cytosol)
   Genes: WP_073000410.1
2. Sulfate adenylyltransferase (SADT), EC 2.7.7.4
   ATP + H+ + Sulfate -> Adenosine 5'-phosphosulfate + Diphosphate  (cytosol)
   Genes: WP_073000128.1 and WP_073000130.1

IMP Biosynthesis
1. Phosphoribosylaminoimidazole carboxylase (AIRCr), EC 4.1.1.21
   5-amino-1-(5-phospho-D-ribosyl)imidazole + CO2 <-> 5-amino-1-(5-phospho-D-ribosyl)imidazole-4-carboxylate + H+  (cytosol)
   Genes: WP_073000407.1

Stickland Reaction
1. D-alanine transaminase (ALATA_D), EC 2.6.1.21
   2-Oxoglutarate + D-Alanine <-> D-Glutamate + Pyruvate  (cytosol)
   Genes: WP_072998493.1

Glycerolipid metabolism
1. Alcohol dehydrogenase  glycerol  NADP (ALCD19y), EC 1.1.1.72
   D-Glyceraldehyde + H+ + NADPH -> Glycerol + NADP+  (cytosol)
   Genes: WP_072999324.1 or WP_072999358.1

Tryptophan metabolism
1. Aldehyde dehydrogenase (indole-3-acetaldehyde, NAD) (ALDD20x), EC 1.2.1.3
   H2O + NAD+ + Indole 3 acetaldehyde -> 2 H+ + NADH + Indole 3 acetate  (cytosol)

Phenylalanine, tyrosine and tryptophan biosynthesis
1. Anthranilate synthase 2 (ANS2), EC 4.1.3.27
   Chorismate + Ammonium -> Anthranilate + H+ + H2O + Pyruvate  (cytosol)
   Genes: WP_073002510.1 and WP_073002629.1

Sulfur metabolism
1. Adenosine 5'-phosphosulfate reductase; (APSR), EC 1.8.4.10
   Adenosine 5'-phosphosulfate + Reduced thioredoxin -> AMP + 2 H+ + Sulfite + Oxidized thioredoxin  (cytosol)
   Genes: WP_072998357.1
2. Thiosulfate Reductase (TSULR3e), EC 2.8.1.3
   2 Reduced glutathione + Thiosulfate <-> Oxidized glutathione + Hydrogen sulfide + Sulfite  (cytosol)

Butanoate metabolism
1. R R  butanediol dehydrogenase (BTDD_RR), EC 1.1.1.4
   NAD+ + R R 2 3 Butanediol <-> H+ + NADH + R Acetoin  (cytosol)
   Genes: WP_072999648.1
2. HCO3 equilibration reaction (HCO3E), EC 4.2.1.1
   CO2 + H2O <-> H+ + Bicarbonate  (cytosol)
   Genes: none (spontaneous)

Cellulose Metabolism
1. Cellobiose phosphorylase (CEPA), EC 2.4.1.20
   Phosphate + Cellobiose <-> D-Glucose 1-phosphate + D-Glucose  (cytosol)
   Genes: WP_072999537.1

Alternate Carbon and Nitrogen source, Amines and Polyamines Metabolism
1. CHOLINE-SULFATASE-RXN (CHOLSH), EC 3.1.6.6
   H2O + Choline sulfate -> Choline + H+ + Sulfate  (cytosol)
   Genes: WP_073002249.1

Fatty Acid Metabolism
1. Palmitoyl CoA desaturase  n C160CoA   n C161CoA (DESAT16), EC 1.14.19.1
   H+ + NADPH + O2 + Palmitoyl-CoA (n-C16:0CoA) -> 2 H2O + Hexadecenoyl-CoA (n-C16:1CoA) + NADP+  (cytosol)
2. FAS200
   3 H+ + Malonyl-CoA + 2 NADPH + Octadecanoate (n-C18:0) -> CO2 + CoA + H2O + 2 NADP+ + Arachidic acid  (cytosol)

Folate biosynthesis
1. Dihydroneopterin aldolase (DHNPA_1)
   Dihydroneopterin -> Glycolaldehyde + 2 Amino 4 hydroxy 6 hydroxymethyl 7 8 dihydropteridine  (cytosol)
   Genes: WP_073002313.1
2. PABB, EC 2.6.1.85
   Chorismate + Ammonium -> 4-amino-4-deoxychorismate + H2O  (cytosol)
   Genes: WP_073001058.1

Pyrimidine catabolism
1. Dihydrouracil dehydrogenase (NADP) (DURAD), EC 1.3.1.2
   5,6-dihydrouracil + NADP+ <-> H+ + NADPH + Uracil  (cytosol)
   Genes: WP_072998878.1

Phosphate and sulfur
1. FMN dependent monooxygenase  taurine (FDMO4_1)
   O2 + Taurine + Flavin mononucleotide reduced -> FMN + H+ + H2O + Sulfite + Aminoacetaldehyde  (cytosol)
2. Sulfite reductase  NADPH2 (SULR_1), EC 1.8.1.2
   4 H+ + 3 NADPH + Sulfite -> 3 H2O + Hydrogen sulfide + 3 NADP+  (cytosol)
   Genes: WP_073003171.1 or WP_083570838.1

Iron uptake and metabolism
1. Flavodoxin reductase (NADPH) (FLDR2)
   2 Flavodoxin semi oxidized + NADPH -> 2 Flavodoxin reduced + H+ + NADP+  (cytosol)
   Genes: WP_072998145.1 and WP_083570791.1

Membrane bioenergetics
1. FMN reductase  NADPH dependent (FMNRy)
   FMN + H+ + NADPH -> NADP+ + Flavin mononucleotide reduced  (cytosol)
   Genes: WP_073002635.1

Respiratory chain
1. FRDO, EC 1.18.1.2
   NADP+ + Reduced ferredoxin <-> H+ + NADPH + Oxidized ferredoxin  (cytosol)
   Genes: WP_073001411.1 and WP_073001412.1
2. LDH D1 (LDH_D1)
   D-Lactate + Menaquinone 6 -> Pyruvate + Menaquinol 6  (cytosol)
   Genes: WP_073001175.1

Glucan Metabolism
1. Glucan hydrolysis by beta-1,4- and beta-1,3 glucosidase (GLS)
   3 H2O + Beta-1,3/1,4-glucan (Barley, n=4, Glc beta1->3,4 Glc) -> 4 D-Glucose  (cytosol)
   Genes: WP_072997809.1 or WP_073000657.1
2. Glucan hydrolysis by beta-1,4- and beta-1,3 glucosidase (GLS2)
   5 H2O + Beta-1,3/1,4-glucan (Barley, n=6, Glc beta1->3,4 Glc) -> 6 D-Glucose  (cytosol)
   Genes: WP_072997809.1 or WP_073000657.1

Glyoxylate Metabolism
1. Glyoxalate carboligase (GLXCL), EC 4.1.1.47
   2 Glyoxylate + H+ -> 2-Hydroxy-3-oxopropanoate + CO2  (cytosol)
2. Glycerate kinase (GLYCK), EC 2.7.1.31
   ATP + (R)-Glycerate -> 3-Phospho-D-glycerate + ADP + H+  (cytosol)
   Genes: WP_083570525.1

Glycogen Metabolism
1. Glycogen hydrolysis by samylases (GLYCOe)
   1124 H2O + Glycogen (n=1500 repeat units) (glc alpha 1,4/6 glc) -> 750 D-Glucose + 375 Maltose  (extracellular space)
   Genes: WP_073002282.1

Calvin cycle/Pentose phosphate pathway
1. Glyoxalase I; Ni-dependent (GLYOX_1), EC 4.4.1.5
   (R)-S-Lactoylglutathione <-> Reduced glutathione + Methylglyoxal  (cytosol)

Glutathione metabolism
1. Glutathione peridoxase (GTHPi), EC 1.11.1.9
   2 Reduced glutathione + Hydrogen peroxide -> Oxidized glutathione + 2 H2O  (cytosol)
   Genes: WP_072997840.1 or WP_072998402.1

Fatty acid elongation
1. B-ketoacyl synthetase (palmitate, n-C16:0) (KAS8), EC 2.3.1.85
   Acetyl-CoA + 20 H+ + 7 Malonyl-CoA + 14 NADPH -> 7 CO2 + 8 CoA + 6 H2O + Hexadecanoate (n-C16:0) + 14 NADP+  (cytosol)
   Genes: WP_073001858.1 and WP_073002492.1

Channel-type facilitator
1. Potassium transport out via proton antiport (Kt3r)
   Potassium [cytosol] + H+ [extracellular space] -> H+ [cytosol] + Potassium [extracellular space]
   Genes: WP_073002583.1 or WP_073002584.1 or WP_073002585.1 or WP_073002586.1 or WP_073002588.1 or WP_073002589.1

Laminarine Metabolism
1. Laminaribiase (LMN2)
   H2O + Laminaribiose -> 2 D-Glucose  (cytosol)
   Genes: WP_072997809.1
2. Laminarinase (extracellular) (LMNe)
   14 H2O + Laminarin (n=30 repeat units, beta -1,3 glc) -> 15 Laminaribiose  (extracellular space)
   Genes: WP_073000657.1

Inositol phosphate metabolism
1. Myo Inositol 1 phosphate synthase (MI1PS), EC 5.5.1.4
   D-Glucose 6-phosphate -> 1D-myo-Inositol 1-phosphate  (cytosol)

Nicotinate and nicotinamide metabolism
1. NAPRTase (NAPRT), EC 2.4.2.11
   H+ + Nicotinate + 5-Phospho-alpha-D-ribose 1-diphosphate -> Nicotinate D-ribonucleotide + Diphosphate  (cytosol)
   Genes: WP_073003460.1

Other
1. Ammomnium proton dissociation (NH3c)
   H+ + Ammonia <-> Ammonium  (cytosol)
   Genes: none (spontaneous)

Biomass and maintenance functions
1. Nucleoside-triphosphatase (ATP) (NTP1), EC 3.6.4.9
   ATP + H2O -> ADP + H+ + Phosphate  (cytosol)
   Genes: WP_073001932.1 or WP_073002911.1 or WP_073003050.1 or WP_083570811.1
2. ATP maintenance requirement (ATPM), EC 3.6.1.15, 3.6.1.3, 3.6.1.5
   ATP + H2O -> ADP + H+ + Phosphate  (cytosol)
   Genes: none (spontaneous)

Nitrite metabolism
1. NTRARz
   Nitrate + Reduced thioredoxin -> H2O + Nitrite + Oxidized thioredoxin  (cytosol)
   Genes: WP_073003448.1

Aromatic Acid Breakdown
1. Phenylacetic acid transport via outer membrane porin (PACt1)
   Phenylacetic acid [extracellular space] <-> Phenylacetic acid [periplasm]
   Genes: WP_072998203.1

Gluconeogenesis
1. Pyruvate dehydrogenase (lipoamide) (PDHa), EC 1.2.4.1
   H+ + Pyruvate + Lipoamide -> CO2 + S-Acetyldihydrolipoamide  (cytosol)
   Genes: WP_072999057.1
2. Pyruvate dehydrogenase (dihydrolipoamide) reversible (PDHbr), EC 2.3.1.12
   CoA + S-Acetyldihydrolipoamide <-> Acetyl-CoA + Dihydrolipoamide  (cytosol)
   Genes: WP_072999184.1

Respiration
1. Polyphosphate kinase (PPK2r)
   ATP + Diphosphate -> ADP + Inorganic triphosphate  (cytosol)
   Genes: WP_073002322.1 or WP_083570871.1
2. Polyphosphate kinase (PPKr)
   ATP + Phosphate -> ADP + Diphosphate  (cytosol)
   Genes: WP_073002322.1 or WP_083570871.1

CoA Biosynthesis
1. 4'-Phosphopantothenate:L-cysteine ligase (PPNCL3), EC 6.3.2.5
   D-4'-Phosphopantothenate + ATP + L-Cysteine -> N-((R)-4-Phosphopantothenoyl)-L-cysteine + AMP + H+ + Diphosphate  (cytosol)

Redox Metabolism
1. Peroxidase (multiple substrates) (PRDX), EC 1.11.1.7
   Hydrogen peroxide + Methanol -> Formaldehyde + 2 H2O  (cytosol)
   Genes: WP_073001461.1

Vitamin B6 metabolism
1. Pyridoxine oxidase (PYDXNO), EC 1.4.3.5
   O2 + Pyridoxine -> Hydrogen peroxide + Pyridoxal  (cytosol)
   Genes: WP_072997842.1

Pyridoxine Metabolism
1. Pyridoxal oxidase (PYDXO), EC 1.4.3.5
   2 Hydrogen peroxide + Pyridoxamine -> 2 H2O + Ammonium + 0.5 O2 + Pyridoxal  (cytosol)
   Genes: WP_072997842.1

Raffinose Metabolism
1. Raffinose hydrolyzing enzyme (RAFH), EC 3.2.1.26
   H2O + Raffinose -> D-Fructose + Melibiose  (cytosol)
   Genes: WP_073003010.1

PEP-dependent transporter
1. D-sorbitol transport via PEP:Pyr PTS (SBTpts)
   Phosphoenolpyruvate [cytosol] + D-Sorbitol [extracellular space] -> Pyruvate [cytosol] + D-Sorbitol 6-phosphate [cytosol]

Secondary transporters
1. D sorbitol transport in via proton symport (SBTt2)
   H+ [extracellular space] + D-Sorbitol [extracellular space] -> H+ [cytosol] + D-Sorbitol [cytosol]
   Genes: WP_073000646.1

Alanine, aspartate and glutamate metabolism
1. Serine-pyruvate aminotransferase (SPTc), EC 2.6.1.51
   Pyruvate + L-Serine <-> L-Alanine + Hydroxypyruvate  (cytosol)

Aromatic Compound degradation
1. Succinyl:benzoate CoA transferase (SUCBZT1)
   4 H+ + Succinyl-CoA + Benzoate <-> Succinate + Benzoyl-CoA  (cytosol)
   Genes: WP_072998554.1
2. Succinyl:4-hydroxybenzoate CoA transferase (SUCBZT2)
   4-Hydroxybenzoate + Succinyl-CoA <-> Succinate + 4 hydroxybenoyl CoA  (cytosol)
   Genes: WP_072998554.1

SUCC transport
1. Succinate transport via ABC system (SUCCabc)
   ATP [cytosol] + H2O [cytosol] + Succinate [extracellular space] -> ADP [cytosol] + H+ [cytosol] + Phosphate [cytosol] + Succinate [cytosol]
   Genes: WP_072999655.1

SUC transport
1. Sucrose transport in via ABC transport (SUCRabc)
   ATP [cytosol] + H2O [cytosol] + Sucrose [extracellular space] -> ADP [cytosol] + H+ [cytosol] + Phosphate [cytosol] + Sucrose [cytosol]

Lipopolysaccharide biosynthesis
1. DTDP-4-dehydrorhamnose reductase (TDPDRRr), EC 1.1.1.133
   DTDP-L-rhamnose + NADP+ <-> DTDP-4-dehydro-6-deoxy-L-mannose + H+ + NADPH  (cytosol)
   Genes: WP_072997861.1

Cofactor and Prosthetic Group Metabolism
1. Hydrogen peroxide reductase (thioredoxin) (THIORDXi), EC 1.11.1.16
   Hydrogen peroxide + Reduced thioredoxin -> 2 H2O + Oxidized thioredoxin  (cytosol)
   Genes: (WP_072999493.1 and WP_073001812.1) or (WP_072999493.1 and WP_073002407.1) or (WP_073000076.1 and WP_073003448.1) or (WP_073000237.1 and WP_073003448.1)

Thiamine metabolism
1. Thiaminase (TMN), EC 3.5.99.2
   H2O + Thiamin -> 4-Amino-5-hydroxymethyl-2-methylpyrimidine + 4-Methyl-5-(2-hydroxyethyl)-thiazole + H+  (cytosol)
   Genes: WP_072999267.1

Aminosugar metabolism
1. UDP-N-acetyl-D-glucosamine 2-epimerase (Hydrolysis) (UAG2EMA), EC 5.1.3.7
   H2O + UDP-N-acetyl-D-glucosamine -> N-Acetyl-D-mannosamine + H+ + UDP  (cytosol)
   Genes: WP_073002174.1